Multi-process regulation > G-protein-dependent signalling > G-protein coupled receptor (GPCR)
Prasinoderma coloniale, MapMan bin assignment (PLAZA 5.0)

Identifier: 27.9.1
Parent bin: Multi-process regulation > G-protein-dependent signalling

Genes assigned to this bin (2):
- PRCOL_00004868
- PRCOL_00005697
